Tetrahydrofolate interconversion in Ruminiclostridium papyrosolvens DSM 2782

Class: One-carbon metabolism. Proteins placed by automatic annotation (unreviewed entries).

Member: glycine hydroxymethyltransferase (EC 2.1.2.1). Genes: glyA (Cpap_3226, F1TA60)
  (6R)-5,10-methylene-5,6,7,8-tetrahydrofolate + glycine + H2O = (6S)-5,6,7,8-tetrahydrofolate + L-serine [RHEA:15481]
Member: methylenetetrahydrofolate reductase (NADH) (EC 1.5.1.54); methylenetetrahydrofolate reductase [NAD(P)H] (EC 1.5.1.20). Genes: Cpap_2756 (F1TBP8)
  (6S)-5-methyl-5,6,7,8-tetrahydrofolate + NAD(+) = (6R)-5,10-methylene-5,6,7,8-tetrahydrofolate + NADH + H(+) [RHEA:19821]
Member: formate--tetrahydrofolate ligase (EC 6.3.4.3). Genes: fhs (Cpap_2099, F1TCH9)
  (6S)-5,6,7,8-tetrahydrofolate + formate + ATP = (6R)-10-formyltetrahydrofolate + ADP + phosphate [RHEA:20221]
Member: methylenetetrahydrofolate dehydrogenase (NADP(+)) (EC 1.5.1.5); methenyltetrahydrofolate cyclohydrolase (EC 3.5.4.9). Genes: folD (Cpap_1583, F1TEM4)
  (6R)-5,10-methylene-5,6,7,8-tetrahydrofolate + NADP(+) = (6R)-5,10-methenyltetrahydrofolate + NADPH [RHEA:22812]
  (6R)-5,10-methenyltetrahydrofolate + H2O = (6R)-10-formyltetrahydrofolate + H(+) [RHEA:23700]
Other members. Genes: Cpap_0740 (F1TGC2)
